Purine metabolism in Cryptosporidium hominis TU502
Subsystem of Path2Models BMID000000141970, a genome-scale metabolic model of Cryptosporidium hominis TU502. It holds 47 reactions and 49 genes.
The model assigns no subsystems; reactions are grouped by the KEGG pathway of their KEGG reaction, so a group may be only a fragment of its pathway. Arrows are two-way because the pipeline did not curate directions.

1. ATP:pyruvate 2-O-phosphotransferase, EC 2.7.1.40
   pyruvate + ATP <=> H(+) + ADP + phosphoenolpyruvate  (intracellular)
   Genes: Chro.10234 [Chro_10234] or Chro.40219 [Chro_40219] or Chro.50237 [Chro_50237] or MetaCyc_CHRO_10234_MONOMER

2. GTP:pyruvate 2-O-phosphotransferase, EC 2.7.1.40
   H(+) + pyruvate + GTP <=> H(+) + GDP(2-) + phosphoenolpyruvate  (intracellular)
   Genes: Chro.10234 [Chro_10234] or Chro.40219 [Chro_40219] or Chro.50237 [Chro_50237]

3. 2'-Deoxyguanosine 5'-diphosphate:oxidized-thioredoxin 2'-oxidoreductase, EC 1.17.4.1
   thioredoxin + GDP(2-) <=> thioredoxin disulfide + H2O + dGDP  (intracellular)
   Genes: Chro.60090 [Chro_60090] or Chro.60230 [Chro_60230]

4. ATP:dGMP phosphotransferase, EC 2.7.4.12, 2.7.4.8
   dGDP + ADP <=> ATP + dGMP(2-)  (intracellular)
   Genes: Chro.70250 [Chro_70250]

5. ATP:dGDP phosphotransferase, EC 2.7.4.6
   H(+) + ATP + dGDP <=> dGTP(3-) + ADP  (intracellular)
   Genes: Chro.40219 [Chro_40219] or Chro.50237 [Chro_50237] or Chro.10234 [Chro_10234] or MetaCyc_CHRO_40219_MONOMER or MetaCyc_CHRO_50237_MONOMER

6. Deoxyguanosine 5'-triphosphate:DNA deoxynucleotidyltransferase (DNA-directed), EC 2.7.7.7
   diphosphate(3-) + DNA <=> dGTP(3-) + DNA  (intracellular)
   Genes: Chro.20265 [Chro_20265] or Chro.30484 [Chro_30484] or Chro.40170 [Chro_40170] or Chro.40171 [Chro_40171] or Chro.60506 [Chro_60506] or Chro.80106 [Chro_80106] or Chro.80147 [Chro_80147] or Chro.80166 [Chro_80166] or Chro.80190 [Chro_80190] or Chro.80536 [Chro_80536]

7. dGTP:pyruvate 2-O-phosphotransferase, EC 2.7.1.40
   pyruvate + dGTP(3-) <=> H(+) + dGDP + phosphoenolpyruvate  (intracellular)
   Genes: Chro.10234 [Chro_10234] or Chro.40219 [Chro_40219] or Chro.50237 [Chro_50237]

8. dATP:pyruvate 2-O-phosphotransferase, EC 2.7.1.40
   pyruvate + dATP <=> H(+) + dADP + phosphoenolpyruvate  (intracellular)
   Genes: Chro.10234 [Chro_10234] or Chro.40219 [Chro_40219] or Chro.50237 [Chro_50237]

9. ATP:dADP phosphotransferase, EC 2.7.4.6
   ATP + dADP <=> dATP + ADP  (intracellular)
   Genes: Chro.40219 [Chro_40219] or Chro.50237 [Chro_50237] or Chro.10234 [Chro_10234] or MetaCyc_CHRO_40219_MONOMER or MetaCyc_CHRO_50237_MONOMER

10. Deoxyadenosine 5'-triphosphate:DNA deoxynucleotidyltransferase (DNA-directed), EC 2.7.7.7
   diphosphate(3-) + DNA <=> dATP + DNA  (intracellular)
   Genes: Chro.20265 [Chro_20265] or Chro.30484 [Chro_30484] or Chro.40170 [Chro_40170] or Chro.40171 [Chro_40171] or Chro.60506 [Chro_60506] or Chro.80106 [Chro_80106] or Chro.80147 [Chro_80147] or Chro.80166 [Chro_80166] or Chro.80190 [Chro_80190] or Chro.80536 [Chro_80536]

11. 2'-Deoxyadenosine 5'-diphosphate:oxidized-thioredoxin 2'-oxidoreductase, EC 1.17.4.1
   thioredoxin + ADP <=> thioredoxin disulfide + H2O + dADP  (intracellular)
   Genes: Chro.60090 [Chro_60090] or Chro.60230 [Chro_60230]

12. ATP:dAMP phosphotransferase, EC 2.7.4.11, 2.7.4.3
   dADP + ADP <=> ATP + dAMP  (intracellular)
   Genes: Chro.50037 [Chro_50037]

13. GDP phosphohydrolase, EC 3.6.1.42, 3.6.1.5, 3.6.1.6
   H2O + GDP(2-) <=> H(+) + GMP(3-) + phosphate  (intracellular)
   Genes: Chro.60194 [Chro_60194]

14. Xanthosine-5'-phosphate:ammonia ligase (AMP-forming), EC 6.3.4.1, 6.3.5.2
   2 H(+) + diphosphate(3-) + GMP(3-) + AMP <=> NH4(+) + 5'-xanthylate(2-) + ATP  (intracellular)
   Genes: Chro.50499 [Chro_50499]

15. AMP aminohydrolase, EC 3.5.4.17, 3.5.4.6
   H(+) + AMP + H2O <=> IMP(2-) + NH4(+)  (intracellular)
   Genes: Chro.40214 [Chro_40214] or MetaCyc_CHRO_40214_MONOMER

16. IDP phosphohydrolase, EC 3.1.3.2, 3.1.3.31, 3.6.1.15, 3.6.1.42, 3.6.1.5, 3.6.1.6, 3.6.1.9, 3.6.4.9
   H2O + IDP <=> H(+) + IMP(2-) + phosphate  (intracellular)
   Genes: Chro.60194 [Chro_60194]

17. IMP:L-aspartate ligase (GDP-forming), EC 6.3.4.4
   H(+) + IMP(2-) + L-aspartate(1-) + GTP <=> 2 H(+) + GDP(2-) + N(6)-(1,2-dicarboxylatoethyl)-AMP(4-) + phosphate  (intracellular)

18. N6-(1,2-dicarboxyethyl)AMP AMP-lyase (fumarate-forming), EC 4.3.2.2
   AMP + fumarate(2-) <=> N(6)-(1,2-dicarboxylatoethyl)-AMP(4-)  (intracellular)

19. ATP:GMP phosphotransferase, EC 2.7.4.8
   H(+) + GMP(3-) + ATP <=> GDP(2-) + ADP  (intracellular)
   Genes: Chro.70250 [Chro_70250] or MetaCyc_CHRO_70250_MONOMER

20. ATP:GDP phosphotransferase, EC 2.7.4.6, 2.7.4.8
   H(+) + GTP + ADP <=> ATP + GDP(2-)  (intracellular)
   Genes: Chro.40219 [Chro_40219] or Chro.50237 [Chro_50237] or Chro.10234 [Chro_10234] or MetaCyc_CHRO_40219_MONOMER or MetaCyc_CHRO_50237_MONOMER

21. IMP 1,2-hydrolase (decyclizing), EC 2.1.2.3, 3.5.4.10
   IMP(2-) + H2O <=> 5-formamido-1-(5-phospho-D-ribosyl)imidazole-4-carboxamide(2-)  (intracellular)

22. 10-Formyltetrahydrofolate:5'-phosphoribosyl-5-amino-4-imidazolecarboxamide formyltransferase, EC 2.1.2.3
   10-formyltetrahydrofolate(2-) + 5-amino-1-(5-phospho-D-ribosyl)imidazole-4-carboxamide(2-) <=> 5-formamido-1-(5-phospho-D-ribosyl)imidazole-4-carboxamide(2-) + (6S)-5,6,7,8-tetrahydrofolate  (intracellular)

23. 10-Formyltetrahydrofolate:5'-phosphoribosylglycinamide formyltransferase, EC 2.1.2.2
   H(+) + N(2)-formyl-N(1)-(5-phospho-D-ribosyl)glycinamide(2-) + (6S)-5,6,7,8-tetrahydrofolate <=> 10-formyltetrahydrofolate(2-) + N(1)-(5-phospho-D-ribosyl)glycinamide(1-)  (intracellular)

24. 5-Phospho-D-ribosylamine:glycine ligase (ADP-forming), EC 6.3.4.13
   H(+) + N(1)-(5-phospho-D-ribosyl)glycinamide(1-) + ADP + phosphate <=> glycine + ATP + 5-phosphonato-D-ribosylaminium(1-)  (intracellular)

25. 5-phosphoribosylamine:diphosphate phospho-alpha-D-ribosyltransferase (glutamate-amidating), EC 2.4.2.14
   H2O + L-glutamine zwitterion + 5-phosphoribosyl diphosphate <=> diphosphate(3-) + 5-phosphonato-D-ribosylaminium(1-) + L-glutamate  (intracellular)
   Genes: MetaCyc_CHRO_10420_MONOMER

26. Xanthosine-5'-phosphate:L-glutamine amido-ligase (AMP-forming), EC 6.3.4.1, 6.3.5.2
   H2O + 5'-xanthylate(2-) + ATP + L-glutamine zwitterion <=> 2 H(+) + diphosphate(3-) + GMP(3-) + AMP + L-glutamate  (intracellular)
   Genes: Chro.50499 [Chro_50499]

27. 5'-Phosphoribosylformylglycinamide:L-glutamine amido-ligase (ADP-forming), EC 6.3.5.3
   H2O + ATP + L-glutamine zwitterion + N(2)-formyl-N(1)-(5-phospho-D-ribosyl)glycinamide(2-) <=> H(+) + 2-(Formamido)-N1-(5-prime-phosphoribosyl)acetamidine + ADP + L-glutamate + phosphate  (intracellular)

28. 2-(Formamido)-N1-(5-phosphoribosyl)acetamidine cyclo-ligase (ADP-forming), EC 6.3.3.1
   H(+) + ATP + 2-(Formamido)-N1-(5-prime-phosphoribosyl)acetamidine <=> H(+) + 5-amino-1-(5-phosphonato-D-ribosyl)imidazol-3-ium + ADP + phosphate  (intracellular)

29. 5-amino-1-(5-phospho-D-ribosyl)imidazole:carbon-dioxide ligase (ADP-forming), EC 6.3.4.18
   2 H(+) + 5-carboxylatoamino-1-(5-O-phosphonato-D-ribosyl)imidazole(3-) + ADP + phosphate <=> ATP + 5-amino-1-(5-phosphonato-D-ribosyl)imidazol-3-ium + bicarbonate  (intracellular)

30. GMP:diphosphate 5-phospho-alpha-D-ribosyltransferase, EC 2.4.2.22, 2.4.2.7, 2.4.2.8
   guanine + 5-phosphoribosyl diphosphate <=> diphosphate(3-) + GMP(3-)  (intracellular)

31. ATP:polynucleotide adenylyltransferase, EC 2.7.7.19, 2.7.7.48, 2.7.7.6
   ATP + A 3'-phosphopolynucleotide <=> diphosphate(3-) + A 3'-phosphopolynucleotide  (intracellular)
   Genes: Chro.10225 [Chro_10225] or Chro.10257 [Chro_10257] or Chro.10306 [Chro_10306] or Chro.10312 [Chro_10312] or Chro.20109 [Chro_20109] or Chro.30221 [Chro_30221] or Chro.30301 [Chro_30301] or Chro.50317 [Chro_50317] or Chro.60382 [Chro_60382] or Chro.60525 [Chro_60525] or Chro.70415 [Chro_70415] or Chro.70529 [Chro_70529] or Chro.80027 [Chro_80027] or Chro.80042 [Chro_80042]

32. GTP:RNA guanylyltransferase (DNA-directed), EC 2.7.7.48, 2.7.7.6
   A 3'-phosphopolynucleotide + GTP <=> diphosphate(3-) + A 3'-phosphopolynucleotide  (intracellular)
   Genes: Chro.10225 [Chro_10225] or Chro.10257 [Chro_10257] or Chro.10306 [Chro_10306] or Chro.10312 [Chro_10312] or Chro.20109 [Chro_20109] or Chro.30221 [Chro_30221] or Chro.30301 [Chro_30301] or Chro.50317 [Chro_50317] or Chro.60382 [Chro_60382] or Chro.60525 [Chro_60525] or Chro.70415 [Chro_70415] or Chro.70529 [Chro_70529] or Chro.80027 [Chro_80027] or Chro.80042 [Chro_80042]

33. ATP diphosphate-lyase (cyclizing; 3',5'-cyclic-AMP-forming), EC 4.6.1.1
   ATP <=> diphosphate(3-) + 3',5'-cyclic AMP(1-)  (intracellular)
   Genes: MetaCyc_CHRO_50255_MONOMER

34. AMP:diphosphate phospho-D-ribosyltransferase, EC 2.4.2.7, 2.4.2.8
   adenine + 5-phosphoribosyl diphosphate <=> diphosphate(3-) + AMP  (intracellular)

35. IMP:NAD+ oxidoreductase, EC 1.1.1.205
   H(+) + NADH(2-) + 5'-xanthylate(2-) <=> IMP(2-) + H2O + NAD(+)  (intracellular)
   Genes: MetaCyc_CHRO_60012_MONOMER

36. ATP phosphohydrolase, EC 3.6.3.6
   H2O + ATP <=> H(+) + ADP + phosphate  (intracellular)
   Genes: Chro.30042 [Chro_30042] or Chro.80323 [Chro_80323] or Chro.80533 [Chro_80533] or MetaCyc_CHRO_70466_MONOMER or MetaCyc_CHRO_70206_MONOMER

37. ATP:ADP phosphatransferase, EC 2.4.2.12, 2.7.4.6, 3.6.4.10
   ATP + ADP <=> ATP + ADP  (intracellular)
   Genes: Chro.40219 [Chro_40219] or Chro.50237 [Chro_50237] or Chro.10234 [Chro_10234]

38. ATP:AMP phosphotransferase, EC 2.7.4.3
   AMP + ATP <=> 2 ADP  (intracellular)
   Genes: Chro.50037 [Chro_50037] or MetaCyc_CHRO_10249_MONOMER

39. ATP:IDP phosphotransferase, EC 2.7.4.6
   H(+) + ATP + IDP <=> ITP(3-) + ADP  (intracellular)
   Genes: Chro.40219 [Chro_40219] or Chro.50237 [Chro_50237]

40. ATP:dIDP phosphotransferase, EC 2.7.4.6
   dIDP + ATP <=> dITP + ADP  (intracellular)
   Genes: Chro.40219 [Chro_40219] or Chro.50237 [Chro_50237]

41. 1-(5-Phosphoribosyl)-5-amino-4-carboxyimidazole:L-aspartate ligase (ADP-forming), EC 6.3.2.6
   H(+) + (2S)-2-[5-amino-1-(5-O-phosphonato-beta-D-ribosyl)imidazole-4-carboxamido]succinate + ADP + phosphate <=> ATP + L-aspartate(1-) + 5-amino-1-(5-phosphonato-D-ribosyl)imidazole-4-carboxylate  (intracellular)

42. 5-carboxyamino-1-(5-phospho-D-ribosyl)imidazole carboxymutase, EC 5.4.99.18
   5-amino-1-(5-phosphonato-D-ribosyl)imidazole-4-carboxylate <=> 5-carboxylatoamino-1-(5-O-phosphonato-D-ribosyl)imidazole(3-)  (intracellular)

43. 1-(5'-Phosphoribosyl)-5-amino-4-(N-succinocarboxamide)-imidazole AMP-lyase, EC 4.3.2.2
   (2S)-2-[5-amino-1-(5-O-phosphonato-beta-D-ribosyl)imidazole-4-carboxamido]succinate <=> 5-amino-1-(5-phospho-D-ribosyl)imidazole-4-carboxamide(2-) + fumarate(2-)  (intracellular)

44. ATP:D-ribose-5-phosphate diphosphotransferase, EC 2.7.6.1
   H(+) + AMP + 5-phosphoribosyl diphosphate <=> ATP + D-ribose 5-phosphate  (intracellular)

45. D-Ribose 1,5-phosphomutase, EC 5.4.2.2, 5.4.2.7
   alpha-D-ribose 1-phosphate(2-) <=> D-ribose 5-phosphate  (intracellular)
   Genes: Chro.20343 [Chro_20343]

46. Adenosine:phosphate alpha-D-ribosyltransferase, EC 2.4.2.1, 2.4.2.28
   adenosine + phosphate <=> adenine + alpha-D-ribose 1-phosphate(2-)  (intracellular)

47. guanosine:phosphate alpha-D-ribosyltransferase, EC 2.4.2.1, 2.4.2.15
   guanine + alpha-D-ribose 1-phosphate(2-) <=> guanosine + phosphate  (intracellular)

Genes: Chro.10234, Chro.40219, Chro.50237, MetaCyc_CHRO_10234_MONOMER, Chro.20343, Chro.60090, Chro.60230, Chro.10225, Chro.10257, Chro.10306, Chro.10312, Chro.20109, Chro.30221, Chro.30301, Chro.50317, Chro.60382, Chro.60525, Chro.70415, Chro.70529, Chro.80027, Chro.80042, Chro.20265, Chro.30484, Chro.40170, Chro.40171, Chro.60506, Chro.80106, Chro.80147, Chro.80166, Chro.80190, Chro.80536, Chro.30042, Chro.80323, Chro.80533, MetaCyc_CHRO_70466_MONOMER, MetaCyc_CHRO_70206_MONOMER, MetaCyc_CHRO_40219_MONOMER, MetaCyc_CHRO_50237_MONOMER, Chro.50037, MetaCyc_CHRO_10249_MONOMER, Chro.40214, MetaCyc_CHRO_40214_MONOMER, Chro.50499, Chro.60194, Chro.70250, MetaCyc_CHRO_70250_MONOMER, MetaCyc_CHRO_50255_MONOMER, MetaCyc_CHRO_10420_MONOMER, MetaCyc_CHRO_60012_MONOMER